Atrazine degradation in Kineothrix alysoides
Subsystem of Clostridium_sp__KNHs209_SEED_model (LuisSoares/MMinte), a genome-scale metabolic model of Kineothrix alysoides. It holds 4 reactions and 4 genes.
The model file names no subsystems; reactions are grouped by the subsystem or pathway that their identifiers have in BiGG, VMH, KEGG or MetaCyc, so a group may be only a fragment of its pathway.

1. rxn04779 (rxn04779_c0), EC 3.5.4.-
   H2O + H+ + Cyromazine ⇌ NH3 + N-Cyclopropylammeline  (cytosol_0)
   Genes: fig|1469948.3.peg.1190 or fig|1469948.3.peg.2745

2. rxn04780 (rxn04780_c0), EC 3.5.4.-
   H2O + H+ + N-Cyclopropylammeline ⇌ NH3 + N-Cyclopropylammelide  (cytosol_0)
   Genes: fig|1469948.3.peg.1190 or fig|1469948.3.peg.2745

3. rxn04781 (rxn04781_c0), EC 3.5.4.-
   H2O + H+ + N-Cyclopropylammelide ⇌ Cyanuric acid + Cyclopropylamine  (cytosol_0)
   Genes: fig|1469948.3.peg.1190 or fig|1469948.3.peg.2745

4. biuret amidohydrolase (rxn03849_c0), EC 3.5.1.84
   H2O + Biuret ⇌ NH3 + Allophanate  (cytosol_0)
   Genes: fig|1469948.3.peg.813 or fig|1469948.3.peg.878